Pathway: Styrene degradation - Halobacillus mangrovi
KEGG pathway hmn00643
Organism: Halobacillus mangrovi (Prokaryotes > Bacteria > Bacilli > Halobacillus)
The steps and any description are KEGG's general ones. This genome's genes are matched to them by orthology.
Class: Metabolism > Xenobiotics biodegradation and metabolism

Reactions
- Acrylamide => Acrylic acid. Acrylic acid + Ammonia <=> Acrylamide + H2O (R05551, EC 3.5.1.4). Catalysed by amidase: HM131_03065, HM131_18735.
- 3-Vinylcatechol => 2-Hydroxy-6-oxoocta-2,4,7-trienoate. 3-Vinylcatechol + Oxygen <=> 2-Hydroxy-6-oxoocta-2,4,7-trienoate (R05404, EC 1.13.11.2). Catalysed by catechol 2,3-dioxygenase: HM131_12985.
- 2-Phenylacetamide => Phenylacetic acid. 2-Phenylacetamide + H2O <=> Phenylacetic acid + Ammonia (R02540, EC 3.5.1.4). Catalysed by amidase: HM131_03065, HM131_18735.
